Organism: Dissostichus mawsoni. Proteins placed by automatic annotation (unreviewed entries).

Sub-pathway: nicotinamide D-ribonucleotide from 5-phospho-alpha-D-ribose 1-diphosphate and nicotinamide
Step 1 of 1: nicotinamide phosphoribosyltransferase (EC 2.4.2.12). Genes: F7725_017639 (A0A7J5Z5K8), F7725_021984 (A0A7J5ZCN7)
  beta-nicotinamide D-ribonucleotide + diphosphate = 5-phospho-alpha-D-ribose 1-diphosphate + nicotinamide + H(+) [RHEA:16149]

Sub-pathway: nicotinate D-ribonucleotide from quinolinate
Step 1 of 1: nicotinate-nucleotide diphosphorylase (carboxylating) (EC 2.4.2.19). Genes: F7725_005239 (A0A7J5YQN6)
  nicotinate beta-D-ribonucleotide + CO2 + diphosphate = quinolinate + 5-phospho-alpha-D-ribose 1-diphosphate + 2 H(+) [RHEA:12733]

Sub-pathway: deamido-NAD(+) from nicotinate D-ribonucleotide
Step 1 of 1: nicotinate-nucleotide adenylyltransferase (EC 2.7.7.18); nicotinamide-nucleotide adenylyltransferase (EC 2.7.7.1). Genes: F7725_011645 (A0A7J5Z9F5), F7725_000564 (A0A7J5ZH53)
  nicotinate beta-D-ribonucleotide + ATP + H(+) = deamido-NAD(+) + diphosphate [RHEA:22860]
  beta-nicotinamide D-ribonucleotide + ATP + H(+) = diphosphate + NAD(+) [RHEA:21360]

Not placed at a step:
Other members. Genes: F7725_026942 (A0A7J5X9J5)

Pathway: NAD(+) biosynthesis (cofactor biosynthesis) in Dissostichus mawsoni.
